AGORA2 Bacteroides fragilis ERR2230126, a genome-scale metabolic model of Bacteroides fragilis ERR2230126: subsystems with one or two reactions

Aminobenzoate degradation
1. 4-Nitrophenyl phosphate phosphohydrolase (4NTPPH2), EC 3.1.3.1, 3.1.3.2, 3.1.3.41
   4-nitrophenyl phosphate(2-) + H2O → H+ + phosphate + 4-Hydroxynitrobenzene, p-Nitrophenol  (cytosol)
   Genes: ERR2230126.contigs.RAST.CDS.1995 or ERR2230126.contigs.RAST.CDS.3655 or ERR2230126.contigs.RAST.CDS.4229
2. Acylamide aminohydrolase (BZAMAH), EC 3.5.1.4
   Benzamide + H2O → benzoate + Ammonium  (cytosol)
   Genes: ERR2230126.contigs.RAST.CDS.3878 or ERR2230126.contigs.RAST.CDS.1757

Butanoate metabolism
1. acetoin dehydrogenase complex (ACTNDH), EC 2.3.1.190
   (R)-Acetoin + CoA + NAD+ ⇌ Acetaldehyde + Acetyl-CoA + H+ + NADH  (cytosol)
   Genes: ERR2230126.contigs.RAST.CDS.3746 and ERR2230126.contigs.RAST.CDS.3747 and ERR2230126.contigs.RAST.CDS.3747 and ERR2230126.contigs.RAST.CDS.3743
2. Butyrate kinase, reversible (BUTKr), EC 2.7.2.7
   ATP + Butyrate ⇌ ADP + Butanoyl phosphate  (cytosol)
   Genes: ERR2230126.contigs.RAST.CDS.1413

Phosphonate and phosphinate metabolism
1. 2 aminoethylphosphonate pyruvate transaminase (AEPPT), EC 2.6.1.37
   (2-Aminoethyl)phosphonate + Pyruvate → L-alanine + Phosphonoacetaldehyde  (cytosol)
   Genes: ERR2230126.contigs.RAST.CDS.4485 or ERR2230126.contigs.RAST.CDS.4278

Glutathione metabolism
1. Alanyl Aminopeptidase (Cys-Gly) (AMPTASECG), EC 3.4.11.1, 3.4.11.2, 3.4.11.23, 3.4.13.-, 3.4.13.18
   L-cysteinylglycine + H2O → L-cysteine + Glycine  (cytosol)
   Genes: (ERR2230126.contigs.RAST.CDS.2510 or ERR2230126.contigs.RAST.CDS.109) or ERR2230126.contigs.RAST.CDS.3394 or (ERR2230126.contigs.RAST.CDS.3529 or ERR2230126.contigs.RAST.CDS.1892)
2. glutathione disulfide reductase (GTHRD), EC 1.8.1.7
   2 Reduced glutathione + NADP+ ⇌ Oxidized glutathione + H+ + NADPH  (cytosol)

Beta-alanine metabolism
1. Aspartate 1-Decarboxylase (ASP1DC), EC 4.1.1.11, 4.1.1.15
   L-aspartate + H+ → beta-alanine + CO2  (cytosol)
   Genes: ERR2230126.contigs.RAST.CDS.4167

Transport, extracellular
1. Benzamide diffusion extracellular to periplasm (BZAMtex)
   Benzamide [extracellular space] ⇌ Benzamide [periplasm]

Nucleotide sugar metabolism
1. Glucose-1-Phosphate Thymidylyltransferase (G1PTT), EC 2.7.7.24
   dTTP + D-Glucose 1-phosphate + H+ → dTDP-glucose(2-) + Diphosphate  (cytosol)
   Genes: ERR2230126.contigs.RAST.CDS.4468
2. DTDPglucose 4, 6-Dehydratase (TDPGDH), EC 4.2.1.46
   dTDP-glucose(2-) → dTDP-4-dehydro-6-deoxy-alpha-D-glucose(2-) + H2O  (cytosol)
   Genes: ERR2230126.contigs.RAST.CDS.4469

tRNA Charging
1. glutamyl-tRNA reductase (GLUTRR), EC 1.2.1.70
   L-Glutamyl-tRNA(Glu) + H+ + NADPH → L-Glutamate 1-semialdehyde + NADP+ + tRNA (Glu)  (cytosol)
2. Glutamyl-tRNA synthetase (GLUTRS), EC 6.1.1.17
   ATP + L-glutamate + tRNA (Glu) → AMP + L-Glutamyl-tRNA(Glu) + Diphosphate  (cytosol)
   Genes: ERR2230126.contigs.RAST.CDS.2559

Tetrahydrobiopterin metabolism
1. GTP Cyclohydrolase I (GTPCI), EC 3.5.4.16
   GTP + H2O → 7,8-dihydroneopterin 3-triphosphate(4-) + Formate + H+  (cytosol)
   Genes: ERR2230126.contigs.RAST.CDS.210

Miscellaneous
1. Carboxylic Acid Dissociation (H2CO3D), EC 4.2.1.1
   CO2 + H2O ⇌ H+ + Bicarbonate  (cytosol)
   Genes: ERR2230126.contigs.RAST.CDS.4058

Biosynthesis of siderophore group nonribosomal peptides
1. isochorismatase (ICHORT), EC 3.3.2.1
   H2O + Isochorismate → 2,3-Dihydro-2,3-dihydroxybenzoate + Pyruvate  (cytosol)
   Genes: ERR2230126.contigs.RAST.CDS.2382

Squalene and cholesterol synthesis
1. Isopentenyl-Diphosphate D-Isomerase (IPDDI), EC 5.3.3.2
   Isopentenyl diphosphate ⇌ Dimethylallyl diphosphate  (cytosol)
   Genes: ERR2230126.contigs.RAST.CDS.4137 or ERR2230126.contigs.RAST.CDS.4309

Glyoxylate and dicarboxylate metabolism
1. lacaldehyde reductase (S-propane-1,2-diol forming) (LCARS), EC 1.1.1.77
   H+ + (S)-lactaldehyde + NADH ⇌ (S)-propane-1,2-diol + NAD+  (cytosol)
   Genes: ERR2230126.contigs.RAST.CDS.3109
2. Phosphoglycolate Phosphatase (PGLYCP), EC 3.1.3.18
   2-phosphonatoglycolate(3-) + H2O → glycolate + phosphate  (cytosol)
   Genes: ERR2230126.contigs.RAST.CDS.3629 or ERR2230126.contigs.RAST.CDS.2337

Aminophosphonate metabolism
1. phosphonoacetaldehyde hydrolase (PACTH), EC 3.11.1.1
   H2O + Phosphonoacetaldehyde → Acetaldehyde + phosphate  (cytosol)
   Genes: ERR2230126.contigs.RAST.CDS.4484

Oxidative phosphorylation
1. Inorganic Diphosphatase (PPA), EC 3.6.1.1
   H2O + Diphosphate → H+ + 2 phosphate  (cytosol)
   Genes: ERR2230126.contigs.RAST.CDS.4176

Others
1. NADPH protein-disulfide oxidoreductase (PRODTHLOX)
   NADP+ + Protein dithiol ⇌ H+ + NADPH + Protein disulfide  (cytosol)
   Genes: ERR2230126.contigs.RAST.CDS.1840
2. Peptide-methionine thioredoxin-disulfide S-oxidoreductase (TRDOXOX)
   H2O + Peptide-L-methionine + Oxidized thioredoxin ⇌ Peptide-L-methionine (R)-S-oxide + Reduced thioredoxin  (cytosol)
   Genes: ERR2230126.contigs.RAST.CDS.2424

Lipoate metabolism
1. RE1944 (RE1944C), EC 2.3.1.65
   ATP + Lipoate ⇌ lipoyl-AMP(1-) + Diphosphate  (cytosol)
   Genes: ERR2230126.contigs.RAST.CDS.3744

Bile acid synthesis
1. RE2112 (RE2112C)
   Cholate + H2O + NADP+ → deoxycholic acid + H+ + NADPH + O2  (cytosol)

Sulfur metabolism
1. Sulfate adenyltransferase (SADT2), EC 2.7.7.4
   ATP + GTP + H2O + sulfate → 5-adenylyl sulfate(2-) + GDP + phosphate + Diphosphate  (cytosol)
   Genes: ERR2230126.contigs.RAST.CDS.3793 and ERR2230126.contigs.RAST.CDS.3792
2. Thioredoxin reductase (EC 1.8.1.9) (TRDRr)
   H+ + NADPH + Oxidized thioredoxin ⇌ NADP+ + Reduced thioredoxin  (cytosol)
   Genes: ERR2230126.contigs.RAST.CDS.4198